EMBL GEMs Marinobacterium litorale DSM 23545: Aromatic Compound degradation
Organism: Marinobacterium litorale DSM 23545
4 reactions and 2 genes.
The model file names no subsystems; reactions are grouped by the subsystem or pathway that their identifiers have in BiGG, VMH, KEGG or MetaCyc, so a group may be only a fragment of its pathway.

reaction | equation | compartment | EC | gene rule | PMID
BSCT: Benzoylsuccinyl-CoA thiolase | Coenzyme A + 4 H+ + O-Succinylbenzoyl-CoA ⇌ Succinyl-CoA + Benzoyl-CoA | cytosol | - | - | -
BZDH: Benzaldehyde dehydrogenase | H2O + Nicotinamide adenine dinucleotide + Benzaldehyde → 2 H+ + Nicotinamide adenine dinucleotide - reduced + Benzoate | cytosol | 1.2.1.29 | WP_027854877.1 | -
BCOALIG: Benzoate CoA ligase | ATP + Coenzyme A + 4 H+ + Benzoate → AMP + Diphosphate + Benzoyl-CoA | cytosol | 6.2.1.25 | - | -
VNDH_2: VNDH 2 | H2O + Nicotinamide adenine dinucleotide + 4-Hydroxybenzaldehyde → 4-Hydroxybenzoate + 2 H+ + Nicotinamide adenine dinucleotide - reduced | cytosol | 1.2.1.64 | WP_027854877.1 or WP_027854903.1 | -

Genes: WP_027854877.1, WP_027854903.1